Pyridoxal 5'-phosphate biosynthesis in Melghirimyces profundicolus

Class: Cofactor biosynthesis. Proteins placed by automatic annotation (unreviewed entries).

Member: pyridoxal 5'-phosphate synthase (glutamine hydrolyzing) (EC 4.3.3.6). Genes: pdxS (C8P63_12923, A0A2T6BAH8)
  aldehydo-D-ribose 5-phosphate + D-glyceraldehyde 3-phosphate + L-glutamine = pyridoxal 5'-phosphate + L-glutamate + phosphate + 3 H2O + H(+) [RHEA:31507]
Member: pyridoxal 5'-phosphate synthase (glutamine hydrolyzing) (EC 4.3.3.6); glutaminase (EC 3.5.1.2). Genes: pdxT (C8P63_12924, A0A2T6BAM1)
  aldehydo-D-ribose 5-phosphate + D-glyceraldehyde 3-phosphate + L-glutamine = pyridoxal 5'-phosphate + L-glutamate + phosphate + 3 H2O + H(+) [RHEA:31507]
  L-glutamine + H2O = L-glutamate + NH4(+) [RHEA:15889]
